L-kynurenine degradation in Geodermatophilus telluris

Class: Amino-acid degradation. Proteins placed by automatic annotation (unreviewed entries).

Sub-pathway: L-alanine and anthranilate from L-kynurenine
Step 1 of 1: kynureninase (EC 3.7.1.3). Genes: kynU (SAMN05660690_3157, A0A1G6R0I7)
  L-kynurenine + H2O = anthranilate + L-alanine + H(+) [RHEA:16813]
  3-hydroxy-L-kynurenine + H2O = 3-hydroxyanthranilate + L-alanine + H(+) [RHEA:25143]
